L-threonine biosynthesis in Bifidobacterium callitrichidarum

Class: Amino-acid biosynthesis. Proteins placed by automatic annotation (unreviewed entries).

Sub-pathway: L-threonine from L-aspartate
Step 1 of 5: aspartate kinase (EC 2.7.2.4). Genes: DF196_05895 (A0A2U2NA77), DF196_05890 (A0A2U2NA79)
  L-aspartate + ATP = 4-phospho-L-aspartate + ADP [RHEA:23776]
Step 3 of 5: homoserine dehydrogenase (EC 1.1.1.3). Genes: DF196_04980 (A0A2U2NAP4)
  L-homoserine + NAD(+) = L-aspartate 4-semialdehyde + NADH + H(+) [RHEA:15757]
  L-homoserine + NADP(+) = L-aspartate 4-semialdehyde + NADPH + H(+) [RHEA:15761]
Step 4 of 5: homoserine kinase (EC 2.7.1.39). Genes: thrB (DF196_04985, A0A2U2NAP9)
  L-homoserine + ATP = O-phospho-L-homoserine + ADP + H(+) [RHEA:13985]
